Prostaglandin biosynthesis in Zostera marina

Class: Lipid metabolism. Proteins placed by automatic annotation (unreviewed entries).

Member: prostaglandin-E synthase (EC 5.3.99.3). Genes: ZOSMA_21G01100 (A0A0K9PJW8), ZOSMA_1G03090 (A0A0K9PMM9)
  prostaglandin H2 = prostaglandin E2 [RHEA:12893]
  prostaglandin H2 = (12S)-hydroxy-(5Z,8E,10E)-heptadecatrienoate + malonaldehyde [RHEA:48644]
